Tetrahydrofolate biosynthesis in Myroides odoratus

Class: Cofactor biosynthesis. Proteins placed by automatic annotation (unreviewed entries).

Sub-pathway: 2-amino-4-hydroxy-6-hydroxymethyl-7,8-dihydropteridine diphosphate from 7,8-dihydroneopterin triphosphate
Step 3 of 4: dihydroneopterin aldolase (EC 4.1.2.25). Genes: folB (NCTC11179_02788, A0A378U4P9)
  7,8-dihydroneopterin = 6-hydroxymethyl-7,8-dihydropterin + glycolaldehyde [RHEA:10540]

Sub-pathway: 7,8-dihydrofolate from 2-amino-4-hydroxy-6-hydroxymethyl-7,8-dihydropteridine diphosphate and 4-aminobenzoate
Step 1 of 2: dihydropteroate synthase (EC 2.5.1.15). Genes: folP (NCTC11179_03768, A0A378U4K9)
  (7,8-dihydropterin-6-yl)methyl diphosphate + 4-aminobenzoate = 7,8-dihydropteroate + diphosphate [RHEA:19949]

Sub-pathway: 5,6,7,8-tetrahydrofolate from 7,8-dihydrofolate
Step 1 of 1: dihydrofolate reductase (EC 1.5.1.3). Genes: dfrA (NCTC11179_03433, A0A378U3T6)
  (6S)-5,6,7,8-tetrahydrofolate + NADP(+) = 7,8-dihydrofolate + NADPH + H(+) [RHEA:15009]

Not placed at a step:
Other members. Genes: dgk (NCTC11179_03388, A0A378U404)
